Sulfur metabolism - Oceaniferula spumae
KEGG pathway osu00920
Organism: Oceaniferula spumae (Prokaryotes > Bacteria > Verrucomicrobiota > Oceaniferula)
Projected from a reference pathway through KEGG orthologs, so not all of it need apply to this organism.
Class: Metabolism > Energy metabolism

[Assimilatory sulfate reduction, sulfate => H2S (module M00176, complete in this genome)]
1) Sulfate <=> Adenylyl sulfate. ATP + Sulfate <=> Diphosphate + Adenylyl sulfate (R00529, EC 2.7.7.4). Catalysed by sulfate adenylyltransferase subunit 1: cysN (NT6N_18190); sulfate adenylyltransferase subunit 2: cysD (NT6N_18200).
2) Adenylyl sulfate => 3'-Phosphoadenylyl sulfate. ATP + Adenylyl sulfate <=> ADP + 3'-Phosphoadenylyl sulfate (R00509, EC 2.7.1.25). Catalysed by adenylylsulfate kinase: cysC (NT6N_18210).
3) 3'-Phosphoadenylyl sulfate => Sulfite. Thioredoxin + 3'-Phosphoadenylyl sulfate <=> Thioredoxin disulfide + Sulfite + Adenosine 3',5'-bisphosphate (R02021, EC 1.8.4.8). Catalysed by phosphoadenosine phosphosulfate reductase: cysH (NT6N_00850).
4) Sulfite <=> Hydrogen sulfide. Hydrogen sulfide + 3 NADP+ + 3 H2O <=> Sulfite + 3 NADPH + 3 H+ (R00858, EC 1.8.1.2). Catalysed by sulfite reductase (NADPH) flavoprotein alpha-component: cysJ_1 (NT6N_00830), cysJ_2 (NT6N_40420); sulfite reductase (NADPH) hemoprotein beta-component: cysI (NT6N_00840).

[Cysteine biosynthesis, serine => cysteine (module M00021, complete in this genome)]
1) L-Serine => O-Acetyl-L-serine. L-Serine + Acetyl-CoA <=> O-Acetyl-L-serine + CoA (R00586, EC 2.3.1.30). Catalysed by serine O-acetyltransferase: NT6N_04780.
2) O-Acetyl-L-serine + Hydrogen sulfide => L-Cysteine. O-Acetyl-L-serine + Hydrogen sulfide <=> L-Cysteine + Acetate (R00897, EC 2.5.1.47). Catalysed by cysteine synthase: NT6N_04920.

[Further reactions]
3'-Phosphoadenylyl sulfate => Adenylyl sulfate. 3'-Phosphoadenylyl sulfate + H2O <=> Adenylyl sulfate + Orthophosphate (R00508, EC 3.1.3.7). Catalysed by bifunctional oligoribonuclease and PAP phosphatase NrnA: NT6N_30750.
O-Succinyl-L-homoserine + Hydrogen sulfide => Succinate + L-Homocysteine. O-Succinyl-L-homoserine + Hydrogen sulfide <=> L-Homocysteine + Succinate (R01288, EC 2.5.1.48). Catalysed by cystathionine gamma-synthase: metC_metB (NT6N_07920).
Methanethiol => Dimethyl sulfide. S-Adenosyl-L-methionine + Methanethiol <=> S-Adenosyl-L-homocysteine + Dimethyl sulfide (R11546, EC 2.1.1.334). Catalysed by methanethiol S-methyltransferase: NT6N_22820.
L-Homoserine => O-Succinyl-L-homoserine. Succinyl-CoA + L-Homoserine <=> CoA + O-Succinyl-L-homoserine (R01777, EC 2.3.1.46). Catalysed by homoserine O-acetyltransferase/O-succinyltransferase: metX (NT6N_34750).

[Modules complete in this genome]
Cysteine biosynthesis, serine => cysteine (M00021)
Assimilatory sulfate reduction, sulfate => H2S (M00176)
